One subsystem of EMBL GEMs Alicyclobacillus hesperidum DSM 12489, a genome-scale metabolic model of Alicyclobacillus hesperidum DSM 12489: 67 reactions and 1 gene.
The model file names no subsystems; reactions are grouped by the subsystem or pathway that their identifiers have in BiGG, VMH, KEGG or MetaCyc, so a group may be only a fragment of its pathway.

1. LalaDgluMdap (tripeptide) transport via diffusion (extracellular to periplasm)
   L-alanine-D-glutamate-meso-2,6-diaminoheptanedioate [extracellular space] <-> L-alanine-D-glutamate-meso-2,6-diaminoheptanedioate [periplasm]

2. 4-aminobutyrate transport via diffusion (extracellular to periplasm)
   4-Aminobutanoate [extracellular space] <-> 4-Aminobutanoate [periplasm]

3. Acetate transport via diffusion (extracellular to periplasm)
   Acetate [extracellular space] <-> Acetate [periplasm]
   Genes: WP_040289125.1

4. D-alanyl-D-alanine (DalaDala) transport via diffusion (extracellular to periplasm)
   D-Alanyl-D-alanine [extracellular space] <-> D-Alanyl-D-alanine [periplasm]

5. L-alanine transport via diffusion (extracellular to periplasm)
   L-Alanine [extracellular space] <-> L-Alanine [periplasm]

6. GlcNAc-anhMurNAc transport via diffusion (extracellular to periplasm)
   N-Acetyl-D-glucosamine(anhydrous)N-Acetylmuramic acid [extracellular space] <-> N-Acetyl-D-glucosamine(anhydrous)N-Acetylmuramic acid [periplasm]

7. L-arginine transport via diffusion (extracellular to periplasm)
   L-Arginine [extracellular space] <-> L-Arginine [periplasm]

8. Beta-alanine transport via diffusion (extracellular to periplasm)
   Beta-Alanine [extracellular space] <-> Beta-Alanine [periplasm]

9. Butanesulfonate transport via diffusion (extracellular to periplasm)
   Butanesulfonate [extracellular space] <-> Butanesulfonate [periplasm]
   Genes: WP_040289125.1

10. Butyrate transport via diffusion (extracellular to periplasm)
   Butyrate (n-C4:0) [extracellular space] <-> Butyrate (n-C4:0) [periplasm]
   Genes: WP_040289125.1

11. Calcium (Ca+2) transport via diffusion (extracellular to periplasm), EC 3.6.3.8
   Calcium [extracellular space] <-> Calcium [periplasm]
   Genes: WP_040289125.1

12. Cadmium (Cd+2) transport via diffusion (extracellular to periplasm)
   Cadmium [extracellular space] <-> Cadmium [periplasm]
   Genes: WP_040289125.1

13. Chloride (Cl-1) transport via diffusion (extracellular to periplasm)
   Chloride [extracellular space] <-> Chloride [periplasm]
   Genes: WP_040289125.1

14. CO2 transport via diffusion (extracellular to periplasm)
   CO2 [extracellular space] <-> CO2 [periplasm]
   Genes: WP_040289125.1

15. Cobalt (Co+2) transport via diffusion (extracellular to periplasm)
   Co2+ [extracellular space] <-> Co2+ [periplasm]
   Genes: WP_040289125.1

16. Copper (Cu+2) transport via diffusion (extracellular to periplasm)
   Cu2+ [extracellular space] <-> Cu2+ [periplasm]
   Genes: WP_040289125.1

17. Decanoate transport via diffusion (extracellular to periplasm)
   Decanoate (n-C10:0) [extracellular space] <-> Decanoate (n-C10:0) [periplasm]

18. D-lactate transport via diffusion (extracellular to periplasm)
   D-Lactate [extracellular space] <-> D-Lactate [periplasm]

19. D-serine transport via diffusion (extracellular to periplasm)
   D-Serine [extracellular space] <-> D-Serine [periplasm]

20. Ethanesulfonate transport via diffusion (extracellular to periplasm)
   Ethanesulfonate [extracellular space] <-> Ethanesulfonate [periplasm]
   Genes: WP_040289125.1

21. Ethanol transport via diffusion (extracellular to periplasm)
   Ethanol [extracellular space] <-> Ethanol [periplasm]
   Genes: WP_040289125.1

22. Iron (II) transport via diffusion (extracellular to periplasm)
   Fe2+ [extracellular space] <-> Fe2+ [periplasm]
   Genes: WP_040289125.1

23. Iron (III) transport via diffusion (extracellular to periplasm)
   Fe3+ [extracellular space] <-> Fe3+ [periplasm]
   Genes: WP_040289125.1

24. Formamide transport via diffusion extracellular to periplasm
   Formamide [extracellular space] <-> Formamide [periplasm]

25. Formate transport via diffusion (extracellular to periplasm)
   Formate [extracellular space] <-> Formate [periplasm]
   Genes: WP_040289125.1

26. L-galactonate transport via diffusion (extracellular to periplasm)
   L-Galactonate [extracellular space] <-> L-Galactonate [periplasm]

27. D-galacturonate transport via diffusion (extracellular to periplasm)
   D-Galacturonate [extracellular space] <-> D-Galacturonate [periplasm]
   Genes: WP_040289125.1

28. D-glucuronat transport via diffusion (extracellular to periplasm)
   D-Glucuronate [extracellular space] <-> D-Glucuronate [periplasm]
   Genes: WP_040289125.1

29. Glycerol transport via diffusion (extracellular to periplasm)
   Glycerol [extracellular space] <-> Glycerol [periplasm]
   Genes: WP_040289125.1

30. Glycine transport via diffusion (extracellular to periplasm)
   Glycine [extracellular space] <-> Glycine [periplasm]

31. H2O transport via diffusion (extracellular to periplasm)
   H2O [extracellular space] <-> H2O [periplasm]
   Genes: WP_040289125.1 (can also be spontaneous)

32. H2s transport via diffusion (extracellular to periplasm)
   Hydrogen sulfide [extracellular space] <-> Hydrogen sulfide [periplasm]

33. Hydrogen transport via diffusion (extracellular to periplasm)
   H2 [extracellular space] <-> H2 [periplasm]
   Genes: WP_040289125.1

34. Proton transport via diffusion (extracellular to periplasm)
   H+ [extracellular space] <-> H+ [periplasm]
   Genes: WP_040289125.1

35. Hypoxanthine transport via diffusion (extracellular to periplasm)
   Hypoxanthine [extracellular space] <-> Hypoxanthine [periplasm]
   Genes: WP_040289125.1

36. L-isoleucine transport via diffusion (extracellular to periplasm)
   L-Isoleucine [extracellular space] <-> L-Isoleucine [periplasm]
   Genes: WP_040289125.1

37. Inositol transport via diffusion (extracellular to periplasm)
   Myo-Inositol [extracellular space] <-> Myo-Inositol [periplasm]

38. Isethionate transport via diffusion (extracellular to periplasm)
   Isethionic acid [extracellular space] <-> Isethionic acid [periplasm]
   Genes: WP_040289125.1

39. Potassium transport via diffusion (extracellular to periplasm)
   Potassium [extracellular space] <-> Potassium [periplasm]
   Genes: WP_040289125.1

40. L-leucine transport via diffusion (extracellular to periplasm)
   L-Leucine [extracellular space] <-> L-Leucine [periplasm]
   Genes: WP_040289125.1

41. L-lactate transport via diffusion (extracellular to periplasm)
   L-Lactate [extracellular space] <-> L-Lactate [periplasm]

42. L-lysine transport via diffusion (extracellular to periplasm)
   L-Lysine [extracellular space] <-> L-Lysine [periplasm]
   Genes: WP_040289125.1

43. Methanol transport via diffusion (extracellular to periplasm)
   Methanol [extracellular space] <-> Methanol [periplasm]
   Genes: WP_040289125.1

44. Magnesium (Mg+2) transport via diffusion (extracellular to periplasm)
   Magnesium [extracellular space] <-> Magnesium [periplasm]
   Genes: WP_040289125.1

45. Manganese (Mn+2) transport via diffusion (extracellular to periplasm)
   Mn2+ [extracellular space] <-> Mn2+ [periplasm]
   Genes: WP_040289125.1

46. Molybdate transport via diffusion (extracellular to periplasm)
   Molybdate [extracellular space] <-> Molybdate [periplasm]
   Genes: WP_040289125.1

47. Methanesulfonate transport via diffusion (extracellular to periplasm)
   Methanesulfonate [extracellular space] <-> Methanesulfonate [periplasm]
   Genes: WP_040289125.1

48. Sodium transport via diffusion (extracellular to periplasm)
   Sodium [extracellular space] <-> Sodium [periplasm]
   Genes: WP_040289125.1

49. Ammonia transport via diffusion (extracellular to periplasm)
   Ammonium [extracellular space] <-> Ammonium [periplasm]
   Genes: WP_040289125.1 (can also be spontaneous)

50. Nickel transport via diffusion (extracellular to periplasm)
   Nickel [extracellular space] <-> Nickel [periplasm]
   Genes: WP_040289125.1

51. Nitrite transport via diffusion (extracellular to periplasm)
   Nitrite [extracellular space] <-> Nitrite [periplasm]
   Genes: WP_040289125.1

52. Nitrate transport via diffusion (extracellular to periplasm)
   Nitrate [extracellular space] <-> Nitrate [periplasm]
   Genes: WP_040289125.1

53. Octanoate transport via diffusion (extracellular to periplasm)
   Octanoate (n-C8:0) [extracellular space] <-> Octanoate (n-C8:0) [periplasm]

54. Phosphate transport via diffusion (extracellular to periplasm)
   Phosphate [extracellular space] <-> Phosphate [periplasm]
   Genes: WP_040289125.1

55. Propionate transport via diffusion
   Propionate (n-C3:0) [extracellular space] <-> Propionate (n-C3:0) [periplasm]
   Genes: WP_040289125.1

56. Putrescine transport via diffusion (extracellular to periplasm)
   Putrescine [extracellular space] <-> Putrescine [periplasm]

57. Pyruvate transport via diffusion (extracellular to periplasm)
   Pyruvate [extracellular space] <-> Pyruvate [periplasm]
   Genes: WP_040289125.1

58. Ribose transport via diffusion (extracellular to periplasm)
   D-Ribose [extracellular space] <-> D-Ribose [periplasm]

59. Sulfite transport via diffusion (extracellular to periplasm)
   Sulfite [extracellular space] <-> Sulfite [periplasm]
   Genes: WP_040289125.1

60. Sulfate transport via diffusion (extracellular to periplasm)
   Sulfate [extracellular space] <-> Sulfate [periplasm]
   Genes: WP_040289125.1

61. Sulfoaceate transport via diffusion (extracellular to periplasm)
   Sulfoacetate [extracellular space] <-> Sulfoacetate [periplasm]
   Genes: WP_040289125.1

62. Taurine transport via diffusion (extracellular to periplasm)
   Taurine [extracellular space] <-> Taurine [periplasm]
   Genes: WP_040289125.1

63. Thiosulfate transport via diffusion (extracellular to periplasm)
   Thiosulfate [extracellular space] <-> Thiosulfate [periplasm]
   Genes: WP_040289125.1

64. Uracil transport via diffusion (extracellular to periplasm)
   Uracil [extracellular space] <-> Uracil [periplasm]

65. L-valine transport via diffusion (extracellular to periplasm)
   L-Valine [extracellular space] <-> L-Valine [periplasm]
   Genes: WP_040289125.1

66. L-xylulose transport via diffusion (extracellular to periplasm)
   L-Xylulose [extracellular space] <-> L-Xylulose [periplasm]

67. Zinc (Zn+2) transport via diffusion (extracellular to periplasm)
   Zinc [extracellular space] <-> Zinc [periplasm]
   Genes: WP_040289125.1

Subsystem: Transport, Outer Membrane Porin